Organism: Punica granatum
Source: MapMan bin assignment (PLAZA 5.0)

Genes assigned to this bin (11):
PGR004G2325, PGR031G0382, PGR031G1169, PGR031G2973, PGR031G3938, PGR042G0155, PGR042G2229, PGR044G0266, PGR083G2589, PGR102G0773, PGR102G1198

MapMan bin: Solute transport > carrier-mediated transport > APC superfamily > metal cation transporter (NRAMP)
Identifier: 24.2.3.10
Parent bin: Solute transport > carrier-mediated transport > APC superfamily
